Ether lipid biosynthesis in Prunella himalayana

Class: Glycerolipid metabolism. Proteins placed by automatic annotation (unreviewed entries).

Member: alkylglycerone-phosphate synthase (EC 2.5.1.26). Genes: Agps_2 (PRUHIM_R13517, A0A7K5QDN1), Agps_1 (PRUHIM_R13516, A0A7K5QDR4), Agps_0 (PRUHIM_R13514, A0A7K5QE39)
  a long chain fatty alcohol + a 1-acylglycerone 3-phosphate = a 1-O-alkylglycerone 3-phosphate + a long-chain fatty acid + H(+) [RHEA:36171]
